Organism: Saccharum spontaneum
Source: MapMan bin assignment (PLAZA 5.0)

Subunit 1 (3):
Sspon.07G0022130-2C, Sspon.07G0002930-1A, Sspon.07G0002930-2B

MapMan bin: RNA biosynthesis > DNA-dependent RNA polymerase (Pol) complexes > Pol I catalytic components
Identifier: 15.1.1
Parent bin: RNA biosynthesis > DNA-dependent RNA polymerase (Pol) complexes
Child terms with annotated genes: RNA biosynthesis > DNA-dependent RNA polymerase (Pol) complexes > Pol I catalytic components > subunit 1 (3)
